Hexose metabolism in Callosobruchus maculatus

Class: Carbohydrate metabolism. Proteins placed by automatic annotation (unreviewed entries).

Member: aldose 1-epimerase (EC 5.1.3.3). Genes: CALMAC_LOCUS20843 (A0A653DVP6), CALMAC_LOCUS20841 (A0A653DVY5)
  alpha-D-glucose = beta-D-glucose [RHEA:10264]
  alpha-D-galactose = beta-D-galactose [RHEA:28675]
Member: hexokinase (EC 2.7.1.1); glucokinase (EC 2.7.1.2). Genes: CALMAC_LOCUS4676 (A0A653BYH1), CALMAC_LOCUS15866 (A0A653DAG8)
  D-glucose + ATP = D-glucose 6-phosphate + ADP + H(+) [RHEA:17825]
  a D-hexose + ATP = a D-hexose 6-phosphate + ADP + H(+) [RHEA:22740]
  D-fructose + ATP = D-fructose 6-phosphate + ADP + H(+) [RHEA:16125]
  D-mannose + ATP = D-mannose 6-phosphate + ADP + H(+) [RHEA:11028]
